Organism: Paractinoplanes brasiliensis. Proteins placed by automatic annotation (unreviewed entries).

Sub-pathway: L-valine from pyruvate
Step 1 of 4: acetolactate synthase (EC 2.2.1.6). Genes: C8E87_4305 (A0A4R6JV31), C8E87_4303 (A0A4V3C879)
  2 pyruvate + H(+) = (2S)-2-acetolactate + CO2 [RHEA:25249]
Step 2 of 4: ketol-acid reductoisomerase (NADP(+)) (EC 1.1.1.86); ketol-acid reductoisomerase [NAD(P)(+)] (EC 1.1.1.383). Genes: ilvC (C8E87_4306, A0A4R6JY19)
  (2R)-2,3-dihydroxy-3-methylbutanoate + NADP(+) = (2S)-2-acetolactate + NADPH + H(+) [RHEA:22068]
  (2R,3R)-2,3-dihydroxy-3-methylpentanoate + NADP(+) = (S)-2-ethyl-2-hydroxy-3-oxobutanoate + NADPH + H(+) [RHEA:13493]
Step 3 of 4: dihydroxy-acid dehydratase (EC 4.2.1.9). Genes: ilvD (C8E87_4301, A0A4R6JZ89)
  (2R,3R)-2,3-dihydroxy-3-methylpentanoate = (S)-3-methyl-2-oxopentanoate + H2O [RHEA:27694]
  (2R)-2,3-dihydroxy-3-methylbutanoate = 3-methyl-2-oxobutanoate + H2O [RHEA:24809]
Step 4 of 4: branched-chain-amino-acid transaminase (EC 2.6.1.42). Genes: C8E87_4314 (A0A4R6JVF6)
  L-isoleucine + 2-oxoglutarate = (S)-3-methyl-2-oxopentanoate + L-glutamate [RHEA:24801]
  L-valine + 2-oxoglutarate = 3-methyl-2-oxobutanoate + L-glutamate [RHEA:24813]
  L-leucine + 2-oxoglutarate = 4-methyl-2-oxopentanoate + L-glutamate [RHEA:18321]

Pathway: L-valine biosynthesis (amino-acid biosynthesis) in Paractinoplanes brasiliensis.
